Organism: Haliangium ochraceum DSM 14365. Proteins placed by automatic annotation (unreviewed entries).

Sub-pathway: L-kynurenine from L-tryptophan
Step 1 of 2: tryptophan 2,3-dioxygenase (EC 1.13.11.11). Genes: kynA (Hoch_0225, D0LHK4)
  L-tryptophan + O2 = N-formyl-L-kynurenine [RHEA:24536]

Pathway: L-tryptophan degradation via kynurenine pathway (amino-acid degradation) in Haliangium ochraceum DSM 14365.
